# Redox homeostasis > tocopherol biosynthesis > phytol kinase (VTE5)

Organism: Beta vulgaris
Source: MapMan bin assignment (PLAZA 5.0)

Genes assigned to this bin (2):
- EL10Ac8g19646
- EL10Ac9g22394

Identifier: 10.6.7
Parent bin: Redox homeostasis > tocopherol biosynthesis
